One subsystem of Gemmobacter-aquarius (paromita98/RECONSTRUCTION-OF-GENOME-SCALE-METABOLIC-MODEL), a genome-scale metabolic model of Paragemmobacter aquarius: 3 reactions.

- ATP + D-Fructose => H+ + ADP + D-fructose-6-phosphate in the cytosol. ATP:D-fructose 6-phosphotransferase (EC 2.7.1.4), no gene assigned. KEGG R00760; MetaNetX MNXR106668.
- ATP + D-Fructose => H+ + ADP + 6-O-phosphonato-beta-D-fructofuranose in the cytosol. ATP:D-fructose 6-phosphotransferase (EC 2.7.1.4), no gene assigned.
- ATP + FRUCTOSE => H+ + ADP + 6-O-phosphonato-beta-D-fructofuranose in the cytosol. ATP:D-fructose 6-phosphotransferase (EC 2.7.1.4), no gene assigned.

Subsystem: sucrose degradation VII (sucrose 3-dehydrogenase)